# RNA processing > organelle machinery > pre-mRNA splicing > plastidial RNA splicing > splicing factor (CFM3)

Organism: Utricularia gibba
Source: MapMan bin assignment (PLAZA 5.0)

Genes assigned to this bin (1):
- unitig_736.g22447

Identifier: 16.11.4.1.3
Parent bin: RNA processing > organelle machinery > pre-mRNA splicing > plastidial RNA splicing
